# Insulin signaling pathway - Mesitornis unicolor (brown roatelo)
KEGG pathway mui04910
Organism: Mesitornis unicolor (brown roatelo) (Eukaryotes > Animals > Birds > other Neoaves)
The steps and any description are KEGG's general ones. This genome's genes are matched to them by orthology.
Class: Organismal Systems > Endocrine system

Interactions and regulation (reference wiring, genes placed by orthology)
SORBS1 binds FLOT2.
RAPGEF1 binds CBL/104539755 [CBLB].
RAPGEF1 activates RHOQ.
CRKL/CRK activates RHOQ.
104544068 [EXOC7] binds RHOQ.
SOCS1/SOCS2/SOCS4 inhibits INSR by dephosphorylation.
INSR activates 104536865 [SH2B], CBL/104539755 [CBLB], SHC3/SHC4 and IRS1/104545604 [IRS2] by phosphorylation.
104536865 [SH2B] activates and inhibits CBL/104539755 [CBLB].
IRS1/104545604 [IRS2] activates GRB2 and PIK3CA group (PIK3CA, PIK3CB, PIK3CD, PIK3R1, PIK3R3, PIK3R2).
PIK3CA group activates PRKCZ/PRKCI, PDPK1 and MTOR via Phosphatidylinositol-3,4,5-trisphosphate.
PDPK1 activates AKT3/104543356 [AKT] and RPS6KB1 by phosphorylation.
PDPK1 activates PRKCZ/PRKCI by phosphorylation.
AKT3/104543356 [AKT] activates PDE3B and MTOR by phosphorylation.
AKT3/104543356 [AKT] inhibits FOXO1, 104538329 [GSK3B] and TSC2 by phosphorylation.
AKT3/104543356 [AKT] acts indirectly on PPP1R3A group (PPP1R3A, PPP1R3B, PPP1R3C, 104538115 [PPP1C], 104535162 [PPP1C], 104533887 [PPP1C], 104546265 [PPP1R3], 104535400 [PPP1R3]).
FOXO1 dissociates from PPARGC1A.
FOXO1 induces expression of G6PC1/G6PC2, FBP1/104533831 [FBP] and PCK1.
PPP1R3A group inhibits PHKG1 group (PHKG1, CALML4, PHKA2, PHKB, PHKA1, 104535436 [CALM], 104536354 [CALM], 104535609 [CALM]) by dephosphorylation.
PHKG1 group activates PYGB/PYGL by phosphorylation.
PYGB/PYGL inhibits Starch.
PDE3B inhibits 3',5'-Cyclic AMP.
3',5'-Cyclic AMP activates PRKAR1B group (PRKAR1B, 104548588 [PKA], 104545391 [PRKAR], 104534778 [PRKAR], 104535080 [PRKAR]).
MTOR activates RPS6KB1 by phosphorylation.
MTOR inhibits EIF4EBP1 by phosphorylation.
EIF4EBP1 inhibits EIF4E2/EIF4E/104545163 [EIF4E].
RPS6KB1 activates RPS6.
GRB2 activates SOS2/104539365 [SOS].
SOS2/104539365 [SOS] activates KRAS/NRAS/104544529 [HRAS].
KRAS/NRAS/104544529 [HRAS] activates RAF1/104543796 [BRAF].
RAF1/104543796 [BRAF] activates MAP2K1/MAP2K2 by phosphorylation.
MAP2K1/MAP2K2 activates 104534766 [ERK] by phosphorylation.
104534766 [ERK] activates MKNK1/104544771 [MKNK] by phosphorylation.
MKNK1/104544771 [MKNK] activates EIF4E2/EIF4E/104545163 [EIF4E] by phosphorylation.
SHC3/SHC4 activates GRB2.
PTPN1 inhibits INSR and IRS1/104545604 [IRS2] by dephosphorylation.
INPPL1 inhibits Phosphatidylinositol-3,4,5-trisphosphate.
INPP5A inhibits Phosphatidylinositol-3,4,5-trisphosphate.
PRKAA2 group (PRKAA2, PRKAB1, PRKAB2, PRKAG2, 104534340 [PRKAA], 104541944 [PRKAG]) inhibits ACACA/ACACB by phosphorylation.
INS activates INSR.
MAPK9/104544253 [JNK] inhibits IRS1/104545604 [IRS2] by phosphorylation.
IKBKB inhibits IRS1/104545604 [IRS2] by phosphorylation.
PTPRF inhibits INSR and IRS1/104545604 [IRS2] by dephosphorylation.
PTPRF acts indirectly on SHC3/SHC4.
The complex of TSC2 + TSC1 inhibits RHEB.
RHEB activates MTOR.

Genes
INS (104536216): insulin [K04526]
INSR (104542502): insulin receptor isoform X1 [K04527; EC 2.7.10.1]
IRS1 (104533222): insulin receptor substrate 1 [K16172]
104545604: insulin receptor substrate 2-B-like [K07187]
PIK3R1 (104544758): phosphatidylinositol 3-kinase regulatory subunit alpha isoform X1 [K02649]
PIK3R3 (104542097): phosphatidylinositol 3-kinase regulatory subunit gamma [K02649]
PIK3R2 (104543772): phosphatidylinositol 3-kinase regulatory subunit beta isoform X1 [K02649]
PIK3CA (104539124): phosphatidylinositol 4,5-bisphosphate 3-kinase catalytic subunit alpha isoform [K00922; EC 2.7.1.153]
PIK3CB (104533994): phosphatidylinositol 4,5-bisphosphate 3-kinase catalytic subunit beta isoform isoform X1 [K00922; EC 2.7.1.153]
PIK3CD (104536105): phosphatidylinositol 4,5-bisphosphate 3-kinase catalytic subunit delta isoform [K00922; EC 2.7.1.153]
PDPK1 (104545013): 3-phosphoinositide-dependent protein kinase 1 [K06276; EC 2.7.11.1]
AKT3 (104545762): RAC-gamma serine/threonine-protein kinase isoform X1 [K04456; EC 2.7.11.1]
104543356: RAC-beta serine/threonine-protein kinase [K04456; EC 2.7.11.1]
104538329: glycogen synthase kinase-3 beta [K03083; EC 2.7.11.26]
104538115: serine/threonine-protein phosphatase PP1-beta catalytic subunit-like [K06269; EC 3.1.3.16]
104535162: LOW QUALITY PROTEIN: serine/threonine-protein phosphatase PP1-gamma catalytic subunit-like [K06269; EC 3.1.3.16]
104533887: serine/threonine-protein phosphatase PP1-alpha catalytic subunit [K06269; EC 3.1.3.16]
PPP1R3A (104538832): protein phosphatase 1 regulatory subunit 3A [K07189]
PPP1R3B (104546066): protein phosphatase 1 regulatory subunit 3B [K07189]
104546265: protein phosphatase 1 regulatory subunit 3C-B-like [K07189]
104535400: protein phosphatase 1 regulatory subunit 3D-like [K07189]
PPP1R3C (104538637): protein phosphatase 1 regulatory subunit 3C [K07189]
PHKG1 (104546673): phosphorylase b kinase gamma catalytic chain, skeletal muscle/heart isoform [K00871; EC 2.7.11.19]
PHKA2 (104533805): phosphorylase b kinase regulatory subunit alpha, liver isoform [K07190]
PHKB (104544324): phosphorylase b kinase regulatory subunit beta [K07190]
PHKA1 (104538430): phosphorylase b kinase regulatory subunit alpha, skeletal muscle isoform [K07190]
104535436: calmodulin-like [K02183]
CALML4 (104541620): calmodulin-like protein 4 [K02183]
104536354: calmodulin, striated muscle [K02183]
104535609: calmodulin-A [K02183]
PYGB (104545637): glycogen phosphorylase, brain form [K00688; EC 2.4.1.1]
PYGL (104543281): glycogen phosphorylase, liver form [K00688; EC 2.4.1.1]
PDE3B (104542599): cGMP-inhibited 3',5'-cyclic phosphodiesterase B [K13296; EC 3.1.4.17]
104548588: cAMP-dependent protein kinase catalytic subunit beta isoform X1 [K04345; EC 2.7.11.11]
104545391: cAMP-dependent protein kinase type II-beta regulatory subunit-like [K04739]
104534778: cAMP-dependent protein kinase type II-alpha regulatory subunit-like [K04739]
PRKAR1B (104542321): cAMP-dependent protein kinase type I-beta regulatory subunit [K04739]
104535080: cAMP-dependent protein kinase type I-alpha regulatory subunit-like [K04739]
PRKCZ (104543177): protein kinase C zeta type [K18952; EC 2.7.11.13]
PRKCI (104533853): protein kinase C iota type [K06069; EC 2.7.11.13]
FLOT2 (104539616): flotillin-2 isoform X1 [K07192]
104536865: SH2B adapter protein 2-like [K07193]
SORBS1 (104537099): sorbin and SH3 domain-containing protein 1 [K06086]
CBL (104542704): E3 ubiquitin-protein ligase CBL [K04707; EC 2.3.2.27]
104539755: E3 ubiquitin-protein ligase CBL-B-like [K22517; EC 2.3.2.27]
CRKL (104543994): crk-like protein [K04438]
CRK (104545607): adapter molecule crk [K04438]
RAPGEF1 (104544615): rap guanine nucleotide exchange factor 1 [K06277]
RHOQ (104539269): rho-related GTP-binding protein RhoQ [K07194]
104544068: exocyst complex component 7-like [K07195]
ACACA (104545706): acetyl-CoA carboxylase 1 [K11262; EC 6.4.1.2, 6.3.4.14, 2.1.3.15]
ACACB (104545440): LOW QUALITY PROTEIN: acetyl-CoA carboxylase 2 [K01946; EC 6.4.1.2, 6.3.4.14, 2.1.3.15]
FASN (104547066): fatty acid synthase [K00665; EC 2.3.1.85]
HKDC1 (104540648): putative hexokinase HKDC1 [K00844; EC 2.7.1.1]
HK1 (104541185): hexokinase-1 [K00844; EC 2.7.1.1]
104548379: hexokinase-2 [K00844; EC 2.7.1.1]
104534340: LOW QUALITY PROTEIN: 5'-AMP-activated protein kinase catalytic subunit alpha-1-like [K07198; EC 2.7.11.31]
PRKAA2 (104538944): LOW QUALITY PROTEIN: 5'-AMP-activated protein kinase catalytic subunit alpha-2 [K07198; EC 2.7.11.31]
PRKAB1 (104539708): 5'-AMP-activated protein kinase subunit beta-1 [K07199]
PRKAB2 (104536207): 5'-AMP-activated protein kinase subunit beta-2 isoform X1 [K07199]
104541944: 5'-AMP-activated protein kinase subunit gamma-3-like [K07200]
PRKAG2 (104536474): 5'-AMP-activated protein kinase subunit gamma-2 [K07200]
FOXO1 (104541411): forkhead box protein O1 [K07201]
PPARGC1A (104538605): peroxisome proliferator-activated receptor gamma coactivator 1-alpha [K07202]
G6PC1 (104544190): glucose-6-phosphatase [K01084; EC 3.1.3.9]
G6PC2 (104546467): glucose-6-phosphatase 2 [K01084; EC 3.1.3.9]
104533831: fructose-1,6-bisphosphatase isozyme 2-like [K03841; EC 3.1.3.11]
FBP1 (104534284): fructose-1,6-bisphosphatase 1 [K03841; EC 3.1.3.11]
PCK1 (104541428): phosphoenolpyruvate carboxykinase, cytosolic [GTP] isoform X1 [K01596; EC 4.1.1.32]
MTOR (104548336): serine/threonine-protein kinase mTOR [K07203; EC 2.7.11.1]
RPS6KB1 (104536107): ribosomal protein S6 kinase beta-1 isoform X1 [K04688; EC 2.7.11.1]
RPS6 (104543334): LOW QUALITY PROTEIN: 40S ribosomal protein S6 [K02991]
EIF4EBP1 (104548110): eukaryotic translation initiation factor 4E-binding protein 1 [K07205]
104545163: LOW QUALITY PROTEIN: eukaryotic translation initiation factor 4E-like [K03259]
EIF4E2 (104537332): eukaryotic translation initiation factor 4E type 2 [K03259]
EIF4E (104534875): eukaryotic translation initiation factor 4E [K03259]
TSC1 (104535819): hamartin isoform X1 [K07206]
TSC2 (104540982): tuberin [K07207]
RHEB (104534551): GTP-binding protein Rheb [K07208]
SHC3 (104537582): SHC-transforming protein 3 [K17448]
SHC4 (104546219): SHC-transforming protein 4 [K17449]
GRB2 (104538758): growth factor receptor-bound protein 2 isoform X1 [K04364]
104539365: son of sevenless homolog 1-like [K03099]
SOS2 (104547315): son of sevenless homolog 2 [K03099]
104544529: GTPase HRas [K02833]
KRAS (104537075): GTPase KRas isoform X1 [K07827]
NRAS (104535039): GTPase NRas [K07828]
104543796: serine/threonine-protein kinase B-raf [K04365; EC 2.7.11.1]
RAF1 (104541372): RAF proto-oncogene serine/threonine-protein kinase isoform X1 [K04366; EC 2.7.11.1]
MAP2K1 (104546901): dual specificity mitogen-activated protein kinase kinase 1 [K04368; EC 2.7.12.2]
MAP2K2 (104540075): dual specificity mitogen-activated protein kinase kinase 2 [K04369; EC 2.7.12.2]
104534766: mitogen-activated protein kinase 1 [K04371; EC 2.7.11.24]
104544771: LOW QUALITY PROTEIN: MAP kinase-interacting serine/threonine-protein kinase 2-like [K04372; EC 2.7.11.1]
MKNK1 (104533537): MAP kinase-interacting serine/threonine-protein kinase 1 [K04372; EC 2.7.11.1]
SOCS1 (104535810): suppressor of cytokine signaling 1 [K04694]
SOCS2 (104535788): suppressor of cytokine signaling 2 [K04695]
SOCS4 (104536452): suppressor of cytokine signaling 4 [K04697]
PTPN1 (104536306): tyrosine-protein phosphatase non-receptor type 1 [K05696; EC 3.1.3.48]
PTPRF (104548441): receptor-type tyrosine-protein phosphatase F [K05695; EC 3.1.3.48]
104544253: mitogen-activated protein kinase 10 isoform X1 [K04440; EC 2.7.11.24]
MAPK9 (104534693): mitogen-activated protein kinase 9 isoform X1 [K04440; EC 2.7.11.24]
IKBKB (104533819): inhibitor of nuclear factor kappa-B kinase subunit beta [K07209; EC 2.7.11.10]
INPPL1 (104546925): phosphatidylinositol 3,4,5-trisphosphate 5-phosphatase 2 [K15909; EC 3.1.3.86]
INPP5A (104538543): type I inositol 1,4,5-trisphosphate 5-phosphatase [K01106; EC 3.1.3.56]
